indole-3-acetate activation I

Organism: Kalanchoe fedtschenkoi
Source: KfedtschenkoiCyc enzyme list, placed on PMN pathways by enzyme name (computationally predicted pathway/genome database)

Identifier: PWY-1822
Synonyms: IAA biosynthesis from amide-conjugates; IAA biosynthesis from conjugates; IAA deconjugation; indole-3-acetic acid biosynthesis from conjugates; indole-3-acetic acid biosynthesis from amide-conjugates; IAA activation I
Pathway class: Metabolite Activation
Evidence in the reference record: experimental
References: PMID 7792599, 10072397

Summary (from the reference record of this pathway):
In addition to de novo synthesis, IAA could be released from its conjugates. In Arabidopsis, the naturally occurring IAA amide conjugates, IAA-leu and IAA-ala have been reported hydrolyzed to release free IAA.

Steps:
1. indole-3-acetyl-L-leucine + H2O => (indol-3-yl)acetate + L-leucine (EC 3.5.1; RXN-2982)
   enzyme: indole-3-acetyl-L-leucine hydrolase, encoded by Kaladp0096s0118, Kaladp0087s0078
2. indole-3-acetyl-L-alanine + H2O => (indol-3-yl)acetate + L-alanine (EC 3.5.1; RXN-2981)
   enzyme: indole-3-acetyl-L-alanine hydrolase, encoded by Kaladp0040s0574, Kaladp0050s0126

Genes (4): Kaladp0096s0118, Kaladp0087s0078, Kaladp0040s0574, Kaladp0050s0126
